Organism: Burhinus bistriatus. Proteins placed by automatic annotation (unreviewed entries).

Member: N-acylneuraminate cytidylyltransferase (EC 2.7.7.43). Genes: Cmas (BURBIS_R01404, A0A7K4T6F6)
  an N-acylneuraminate + CTP = a CMP-N-acyl-beta-neuraminate + diphosphate [RHEA:11344]

Pathway: N-acetylneuraminate metabolism (amino-sugar metabolism) in Burhinus bistriatus.
